Organism: Suttonella R2A3, genome GCF_021513215.1 (Gammaproteobacteria); 6 of 8 orthologous groups of one pathway present.

- PdxB, 4-phosphoerythronate dehydrogenase (COG1052; EC 1.1.1.290): L0B52_RS09210 (WP_235064421.1, 315 aa)
  4-phospho-D-erythronate + NAD(+) = (R)-3-hydroxy-2-oxo-4-phosphooxybutanoate + NADH + H(+)
- dxs, Deoxyxylulose-5-phosphate synthase (COG1154; EC 2.2.1.7): L0B52_RS02835 (WP_235065029.1, 550 aa)
  D-glyceraldehyde 3-phosphate + pyruvate + H(+) = 1-deoxy-D-xylulose 5-phosphate + CO2
- pdxA, 4-hydroxy-L-threonine phosphate dehydrogenase PdxA (COG1995; EC 1.1.1.262): L0B52_RS04375 (WP_235065357.1, 327 aa)
  4-(phosphooxy)-L-threonine + NAD(+) = 3-amino-2-oxopropyl phosphate + CO2 + NADH
- pdxJ, Pyridoxine 5'-phosphate synthase PdxJ (COG0854; EC 2.6.99.2): L0B52_RS02370 (WP_235064940.1, 255 aa)
  3-amino-2-oxopropyl phosphate + 1-deoxy-D-xylulose 5-phosphate = pyridoxine 5'-phosphate + phosphate + 2 H2O + H(+)
- pdxK, Pyridoxal/pyridoxine/pyridoxamine kinase (COG2240; EC 2.7.1.35): L0B52_RS05450 (WP_235063728.1, 278 aa)
  pyridoxal + ATP = pyridoxal 5'-phosphate + ADP + H(+)
- pdxH, Pyridoxine/pyridoxamine 5'-phosphate oxidase (COG0259; EC 1.4.3.5): L0B52_RS08275 (WP_235064252.1, 214 aa)
  (1) pyridoxamine 5'-phosphate + O2 + H2O = pyridoxal 5'-phosphate + H2O2 + NH4(+). (2) pyridoxine 5'-phosphate + O2 = pyridoxal 5'-phosphate + H2O2
Not found in this genome: SNZ1 (COG0214), SNZ2 (COG0311)

Pathway or system: Pyridoxal phosphate biosynthesis.
